One subsystem of 2850323.3 (emmamglass/ProbioticsAndWomensHealth), a genome-scale metabolic model of Diplocloster agilis: 15 reactions and 36 genes.
The model file names no subsystems; reactions are grouped by the subsystem or pathway that their identifiers have in BiGG, VMH, KEGG or MetaCyc, so a group may be only a fragment of its pathway.
Gene identifiers with a prefix, such as rsa:RSal33209_0845, appear to be sequence matches in KEGG and can belong to other species.

reaction | equation | compartment | EC | gene rule | PMID
CAT | 2 H2O2 → 2 H2O + O2 | cytosol | 1.11.1.21, 1.11.1.6 | rsa:RSal33209_0845 | -
Phosphoglycolate Phosphatase, Glyoxysomal | 2-Phosphoglycolate + H2O → Glycolate + Phosphate | cytosol | 3.1.3.18 | cbol:CGC65_10855 or bpro:PMF13cell1_03294 or noh:G5V57_21990 or anr:Ana3638_22820 | -
Glycolate dehydrogenase (NAD) | NAD + Glycolate ⇌ Glyoxalate + NADH + H+ | cytosol | 1.1.1.26, 1.1.1.29, 1.1.99.14 | cbol:CGC65_28295 | -
2-Keto-4-Hydroxyglutaric Aldolase | 4-Hydroxy-2-oxoglutarate ⇌ Pyruvate + Glyoxalate | cytosol | 4.1.3.16, 4.1.3.42 | tto:Thethe_01917 or halm:FCF25_12755 or tli:Tlie_1310 or cbol:CGC65_09800 | -
Glyoxylate Reductase (Nadp+) | NADP + Glycolate ⇌ NADPH + Glyoxalate + H+ | cytosol | 1.1.1.26, 1.1.1.79 | cid:P73_2818 | -
(S)-2-Hydroxy-Acid Oxidase | O2 + Glycolate → H2O2 + Glyoxalate | cytosol | 1.1.3.15 | cbn:CbC4_0797 | -
(2S)-ethylmalonyl-CoA epimerase | Ethylmalonyl-CoA ⇌ (2R)-ethylmalonyl-CoA | cytosol | 5.1.99.1 | acit:HPK19_05225 or tte:TTE1219 or bpro:PMF13cell1_00388 or meku:HUW50_23490 or bpro:PMF13cell1_00382 | -
Hydroxypyruvate Aldose-Ketose-Isomerase | Hydroxypyruvate ⇌ Tartronate semialdehyde | cytosol | 5.3.1.22 | tcb:TCARB_0210 or myn:MyAD_09055 or rub:GBA63_15620 or nga:Ngar_c07090 or prv:G7070_17340 | -
(R)-Glycerate:NADP+ oxidoreductase | NADP + Glycerate ⇌ NADPH + H+ + Tartronate semialdehyde | cytosol | 1.1.1.60 | mas:Mahau_0477 or anr:Ana3638_21815 | -
2-Hydroxy-3-Oxopropionate Reductase | NAD + Glycerate ⇌ NADH + H+ + Tartronate semialdehyde | cytosol | 1.1.1.60 | mas:Mahau_0477 or anr:Ana3638_21815 | -
Formyltetrahydrofolate Hydrolase | 10-Formyltetrahydrofolate + H2O ⇌ Formate + H+ + Tetrahydrofolate | cytosol | 3.5.1.10 | nmo:Nmlp_1672 | -
Nad+ Oxidoreductase | NAD + Formate → NADH + CO2 | cytosol | 1.17.1.9, 1.2.1.2 | tbc:A0O31_00025 or mff:MFFC18_30690 or azc:AZC_3452 | -
Aminomethyltransferase | NAD + Glycine + Tetrahydrofolate ⇌ 5-10-Methylenetetrahydrofolate + NADH + CO2 + NH3 | cytosol | 1.4.4.2, 1.8.1.4, 2.1.2.10 | lacy:A4V08_18425 or cbol:CGC65_10740 or csci:HDCHBGLK_03307 or cbol:CGC65_10730 or cbol:CGC65_10735 | -
(3R)-3-Hydroxybutanoyl-CoA hydro-lyase | (R)-3-Hydroxybutanoyl-CoA ⇌ H2O + Crotonyl-CoA | cytosol | 4.2.1.55 | gjf:M493_10820 or gtn:GTNG_2019 | -
1,2-Ethanediol:Nad+ Oxidoreductase | 1,2-Ethanediol + NAD ⇌ NADH + H+ + Glycolaldehyde | cytosol | 1.1.1.77 | arf:AR1Y2_0175 | -

Subsystem: Glyoxylate and dicarboxylate metabolism